Subunit: TERF2
Organism: Homo sapiens

Predicted complexes listed under this subunit:
1. TERF2, DCLRE1B, TERF2IP [hu.MAP]
2. TERF1, TERF2, ACD, TINF2, RAMAC, DCLRE1B, POT1, TERF2IP [hu.MAP3]
3. TERF1, TERF2, ACD, TINF2, DCLRE1B, POT1, TERF2IP [hu.MAP, hu.MAP3]
4. ARL4D, TERF1, TERF2, ACD, TINF2, CCDC106, DCLRE1B, POT1, TERF2IP [hu.MAP2]
5. ARL4D, TERF1, TERF2, ACD, PINX1, TINF2, CCDC106, DCLRE1B, POT1, TERF2IP [hu.MAP2]